Organism: Melospiza melodia. Proteins placed by automatic annotation (unreviewed entries).

Sub-pathway: N-acetyl-alpha-D-glucosamine 1-phosphate from alpha-D-glucosamine 6-phosphate (route I)
Step 1 of 2: glucosamine-phosphate N-acetyltransferase (EC 2.3.1.4). Genes: Gnpnat1 (MELMEL_R11051, A0A7K4PMQ7)
  D-glucosamine 6-phosphate + acetyl-CoA = N-acetyl-D-glucosamine 6-phosphate + CoA + H(+) [RHEA:10292]
Step 2 of 2: phosphoacetylglucosamine mutase (EC 5.4.2.3). Genes: Pgm3 (MELMEL_R13812, A0A7K4PJ00)
  N-acetyl-alpha-D-glucosamine 1-phosphate = N-acetyl-D-glucosamine 6-phosphate [RHEA:23804]

Sub-pathway: alpha-D-glucosamine 6-phosphate from D-fructose 6-phosphate
Step 1 of 1: glutamine--fructose-6-phosphate transaminase (isomerizing) (EC 2.6.1.16). Genes: Gfpt2 (MELMEL_R09632, A0A7K4PEG5), Gfpt1 (MELMEL_R08031, A0A7K4PTD5)
  D-fructose 6-phosphate + L-glutamine = D-glucosamine 6-phosphate + L-glutamate [RHEA:13237]

Pathway: UDP-N-acetyl-alpha-D-glucosamine biosynthesis (nucleotide-sugar biosynthesis) in Melospiza melodia.
